Chorismate biosynthesis in Pseudolactococcus plantarum

Class: Metabolic intermediate biosynthesis. Proteins placed by automatic annotation (unreviewed entries).

Sub-pathway: chorismate from D-erythrose 4-phosphate and phosphoenolpyruvate
Step 1 of 7: 3-deoxy-7-phosphoheptulonate synthase (EC 2.5.1.54). Genes: RU87_GL001442 (A0A2A5S0G1), RU87_GL001443 (A0A2A5S0J9)
  D-erythrose 4-phosphate + phosphoenolpyruvate + H2O = 7-phospho-2-dehydro-3-deoxy-D-arabino-heptonate + phosphate [RHEA:14717]
Step 2 of 7: 3-dehydroquinate synthase (EC 4.2.3.4). Genes: aroB (RU87_GL001595, A0A2A5RZR9)
  7-phospho-2-dehydro-3-deoxy-D-arabino-heptonate = 3-dehydroquinate + phosphate [RHEA:21968]
Step 3 of 7: 3-dehydroquinate dehydratase (EC 4.2.1.10). Genes: aroD (RU87_GL001580, A0A2A5RZP6)
  3-dehydroquinate = 3-dehydroshikimate + H2O [RHEA:21096]
Step 4 of 7: shikimate dehydrogenase (NADP(+)) (EC 1.1.1.25). Genes: aroE (RU87_GL001593, A0A2A5RZX6)
  shikimate + NADP(+) = 3-dehydroshikimate + NADPH + H(+) [RHEA:17737]
Step 5 of 7: shikimate kinase (EC 2.7.1.71). Genes: aroK (RU87_GL000242, A0A2A5RXT2)
  shikimate + ATP = 3-phosphoshikimate + ADP + H(+) [RHEA:13121]
Step 6 of 7: 3-phosphoshikimate 1-carboxyvinyltransferase (EC 2.5.1.19). Genes: aroA (RU87_GL001598, A0A2A5RZV4)
  3-phosphoshikimate + phosphoenolpyruvate = 5-O-(1-carboxyvinyl)-3-phosphoshikimate + phosphate [RHEA:21256]
Step 7 of 7: chorismate synthase (EC 4.2.3.5). Genes: aroC (RU87_GL001596, A0A2A5RZV7)
  5-O-(1-carboxyvinyl)-3-phosphoshikimate = chorismate + phosphate [RHEA:21020]
